L-histidine biosynthesis in Barnesiella intestinihominis YIT 11860

Class: Amino-acid biosynthesis. Proteins placed by automatic annotation (unreviewed entries).

Sub-pathway: L-histidine from 5-phospho-alpha-D-ribose 1-diphosphate
Step 1 of 9: ATP phosphoribosyltransferase (EC 2.4.2.17). Genes: hisG (HMPREF9448_01916, K0WVH7)
  1-(5-phospho-beta-D-ribosyl)-ATP + diphosphate = 5-phospho-alpha-D-ribose 1-diphosphate + ATP [RHEA:18473]
Step 3 of 9: phosphoribosyl-AMP cyclohydrolase (EC 3.5.4.19); phosphoribosyl-ATP diphosphatase (EC 3.6.1.31). Genes: hisI (HMPREF9448_01572, K0XIM9)
  1-(5-phospho-beta-D-ribosyl)-5'-AMP + H2O = 1-(5-phospho-beta-D-ribosyl)-5-[(5-phospho-beta-D-ribosylamino)methylideneamino]imidazole-4-carboxamide [RHEA:20049]
  1-(5-phospho-beta-D-ribosyl)-ATP + H2O = 1-(5-phospho-beta-D-ribosyl)-5'-AMP + diphosphate + H(+) [RHEA:22828]
Step 4 of 9: 1-(5-phosphoribosyl)-5-[(5-phosphoribosylamino)methylideneamino]imidazole-4-carboxamide isomerase (EC 5.3.1.16). Genes: hisA (HMPREF9448_01570, K0WWR1)
  1-(5-phospho-beta-D-ribosyl)-5-[(5-phospho-beta-D-ribosylamino)methylideneamino]imidazole-4-carboxamide = 5-[(5-phospho-1-deoxy-D-ribulos-1-ylimino)methylamino]-1-(5-phospho-beta-D-ribosyl)imidazole-4-carboxamide [RHEA:15469]
Step 5 of 9: imidazole glycerol-phosphate synthase (EC 4.3.2.10). Genes: hisF (HMPREF9448_01571, K0X7T6)
  5-[(5-phospho-1-deoxy-D-ribulos-1-ylimino)methylamino]-1-(5-phospho-beta-D-ribosyl)imidazole-4-carboxamide + L-glutamine = D-erythro-1-(imidazol-4-yl)glycerol 3-phosphate + 5-amino-1-(5-phospho-beta-D-ribosyl)imidazole-4-carboxamide + L-glutamate + H(+) [RHEA:24793]
Step 5 of 9: imidazole glycerol-phosphate synthase (EC 4.3.2.10); glutaminase (EC 3.5.1.2). Genes: hisH (HMPREF9448_01569, K0WWW4)
  5-[(5-phospho-1-deoxy-D-ribulos-1-ylimino)methylamino]-1-(5-phospho-beta-D-ribosyl)imidazole-4-carboxamide + L-glutamine = D-erythro-1-(imidazol-4-yl)glycerol 3-phosphate + 5-amino-1-(5-phospho-beta-D-ribosyl)imidazole-4-carboxamide + L-glutamate + H(+) [RHEA:24793]
  L-glutamine + H2O = L-glutamate + NH4(+) [RHEA:15889]
Step 6 of 9: imidazoleglycerol-phosphate dehydratase (EC 4.2.1.19); histidinol-phosphatase (EC 3.1.3.15). Genes: hisB (HMPREF9448_01913, K0X6F9)
  D-erythro-1-(imidazol-4-yl)glycerol 3-phosphate = 3-(imidazol-4-yl)-2-oxopropyl phosphate + H2O [RHEA:11040]
  L-histidinol phosphate + H2O = L-histidinol + phosphate [RHEA:14465]
Step 7 of 9: histidinol-phosphate transaminase (EC 2.6.1.9). Genes: hisC (HMPREF9448_01914, K0XHA0)
  L-histidinol phosphate + 2-oxoglutarate = 3-(imidazol-4-yl)-2-oxopropyl phosphate + L-glutamate [RHEA:23744]
Step 8 of 9: histidinol-phosphatase (EC 3.1.3.15). Genes: HMPREF9448_00015 (K0X611)
  L-histidinol phosphate + H2O = L-histidinol + phosphate [RHEA:14465]
Step 9 of 9: histidinol dehydrogenase (EC 1.1.1.23). Genes: hisD (HMPREF9448_01915, K0WYB8)
  L-histidinol + 2 NAD(+) + H2O = L-histidine + 2 NADH + 3 H(+) [RHEA:20641]
